Pathway: Peptidoglycan biosynthesis - Mangrovimonas cancribranchiae
KEGG pathway mcaa00550
Organism: Mangrovimonas cancribranchiae (Prokaryotes > Bacteria > Bacteroidota > Mangrovimonas)
Genes are placed on KEGG's reference pathway by orthology. The organism may not use every step.
Only part of this genome's gene assignments is listed here.
Class: Metabolism > Glycan biosynthesis and metabolism

Reactions
UDP-N-acetyl-alpha-D-glucosamine => UDP-N-acetyl-3-(1-carboxyvinyl)-D-glucosamine. Phosphoenolpyruvate + UDP-N-acetyl-alpha-D-glucosamine <=> UDP-N-acetyl-3-(1-carboxyvinyl)-D-glucosamine + Orthophosphate (R00660, EC 2.5.1.7). Catalysed by UDP-N-acetylglucosamine 1-carboxyvinyltransferase: murA (R3L15_04480).
UDP-N-acetyl-3-(1-carboxyvinyl)-D-glucosamine => UDP-N-acetylmuramate. UDP-N-acetylmuramate + NAD+ <=> UDP-N-acetyl-3-(1-carboxyvinyl)-D-glucosamine + NADH + H+ (R03191, EC 1.3.1.98). Catalysed by UDP-N-acetylmuramate dehydrogenase: murB (R3L15_02015).
UDP-N-acetylmuramate => UDP-N-acetylmuramoyl-L-alanine. ATP + UDP-N-acetylmuramate + L-Alanine <=> ADP + Orthophosphate + UDP-N-acetylmuramoyl-L-alanine (R03193, EC 6.3.2.8). Catalysed by UDP-N-acetylmuramate--alanine ligase: murC (R3L15_01470).
UDP-N-acetylmuramoyl-L-alanine => UDP-N-acetylmuramoyl-L-alanyl-D-glutamate. ATP + UDP-N-acetylmuramoyl-L-alanine + D-Glutamate <=> ADP + Orthophosphate + UDP-N-acetylmuramoyl-L-alanyl-D-glutamate (R02783, EC 6.3.2.9). Catalysed by UDP-N-acetylmuramoylalanine--D-glutamate ligase: murD (R3L15_01455).
UDP-N-acetylmuramoyl-L-alanyl-gamma-D-glutamyl-L-lysine + D-Alanyl-D-alanine => UDPMurNAc(oyl-L-Ala-D-gamma-Glu-L-Lys-D-Ala-D-Ala). ATP + UDP-N-acetylmuramoyl-L-alanyl-gamma-D-glutamyl-L-lysine + D-Alanyl-D-alanine <=> ADP + Orthophosphate + UDPMurNAc(oyl-L-Ala-D-gamma-Glu-L-Lys-D-Ala-D-Ala) (R04573, EC 6.3.2.10). Catalysed by UDP-N-acetylmuramoyl-tripeptide--D-alanyl-D-alanine ligase: murF (R3L15_03025).
UDPMurNAc(oyl-L-Ala-D-gamma-Glu-L-Lys-D-Ala-D-Ala) + di-trans,poly-cis-Undecaprenyl phosphate => MurAc(oyl-L-Ala-D-gamma-Glu-L-Lys-D-Ala-D-Ala)-diphospho-undecaprenol. UDPMurNAc(oyl-L-Ala-D-gamma-Glu-L-Lys-D-Ala-D-Ala) + di-trans,poly-cis-Undecaprenyl phosphate <=> UMP + MurAc(oyl-L-Ala-D-gamma-Glu-L-Lys-D-Ala-D-Ala)-diphospho-undecaprenol (R05629, EC 2.7.8.13). Catalysed by phospho-N-acetylmuramoyl-pentapeptide-transferase: mraY (R3L15_01450).
MurAc(oyl-L-Ala-D-gamma-Glu-L-Lys-D-Ala-D-Ala)-diphospho-undecaprenol => Undecaprenyl-diphospho-N-acetylmuramoyl-(N-acetylglucosamine)-L-alanyl-gamma-D-glutamyl-L-lysyl-D-alanyl-D-alanine. MurAc(oyl-L-Ala-D-gamma-Glu-L-Lys-D-Ala-D-Ala)-diphospho-undecaprenol + UDP-N-acetyl-alpha-D-glucosamine <=> Undecaprenyl-diphospho-N-acetylmuramoyl-(N-acetylglucosamine)-L-alanyl-gamma-D-glutamyl-L-lysyl-D-alanyl-D-alanine + UDP (R05662, EC 2.4.1.227). Catalysed by UDP-N-acetylglucosamine--N-acetylmuramyl-(pentapeptide) pyrophosphoryl-undecaprenol N-acetylglucosamine transferase: murG (R3L15_01465).
UDP-N-acetylmuramoyl-L-alanyl-D-glutamate => UDP-N-acetylmuramoyl-L-alanyl-gamma-D-glutamyl-meso-2,6-diaminopimelate. ATP + UDP-N-acetylmuramoyl-L-alanyl-D-glutamate + meso-2,6-Diaminoheptanedioate <=> ADP + Orthophosphate + UDP-N-acetylmuramoyl-L-alanyl-gamma-D-glutamyl-meso-2,6-diaminopimelate (R02788, EC 6.3.2.13). Catalysed by UDP-N-acetylmuramoyl-L-alanyl-D-glutamate--2,6-diaminopimelate ligase: R3L15_01445.
UDP-N-acetylmuramoyl-L-alanyl-gamma-D-glutamyl-meso-2,6-diaminopimelate + D-Alanyl-D-alanine => UDP-N-acetylmuramoyl-L-alanyl-D-glutamyl-6-carboxy-L-lysyl-D-alanyl-D-alanine. ATP + UDP-N-acetylmuramoyl-L-alanyl-gamma-D-glutamyl-meso-2,6-diaminopimelate + D-Alanyl-D-alanine <=> ADP + Orthophosphate + UDP-N-acetylmuramoyl-L-alanyl-D-glutamyl-6-carboxy-L-lysyl-D-alanyl-D-alanine (R04617, EC 6.3.2.10). Catalysed by UDP-N-acetylmuramoyl-tripeptide--D-alanyl-D-alanine ligase: murF.
UDP-N-acetylmuramoyl-L-alanyl-D-glutamyl-6-carboxy-L-lysyl-D-alanyl-D-alanine + di-trans,poly-cis-Undecaprenyl phosphate => Undecaprenyl-diphospho-N-acetylmuramoyl-L-alanyl-D-glutamyl-meso-2,6-diaminopimeloyl-D-alanyl-D-alanine. UDP-N-acetylmuramoyl-L-alanyl-D-glutamyl-6-carboxy-L-lysyl-D-alanyl-D-alanine + di-trans,poly-cis-Undecaprenyl phosphate <=> UMP + Undecaprenyl-diphospho-N-acetylmuramoyl-L-alanyl-D-glutamyl-meso-2,6-diaminopimeloyl-D-alanyl-D-alanine (R05630, EC 2.7.8.13). Catalysed by phospho-N-acetylmuramoyl-pentapeptide-transferase: mraY.
Undecaprenyl-diphospho-N-acetylmuramoyl-L-alanyl-D-glutamyl-meso-2,6-diaminopimeloyl-D-alanyl-D-alanine => Undecaprenyl-diphospho-N-acetylmuramoyl-(N-acetylglucosamine)-L-alanyl-D-glutamyl-meso-2,6-diaminopimeloyl-D-alanyl-D-alanine. Undecaprenyl-diphospho-N-acetylmuramoyl-L-alanyl-D-glutamyl-meso-2,6-diaminopimeloyl-D-alanyl-D-alanine + UDP-N-acetyl-alpha-D-glucosamine <=> Undecaprenyl-diphospho-N-acetylmuramoyl-(N-acetylglucosamine)-L-alanyl-D-glutamyl-meso-2,6-diaminopimeloyl-D-alanyl-D-alanine + UDP (R05032, EC 2.4.1.227). Catalysed by UDP-N-acetylglucosamine--N-acetylmuramyl-(pentapeptide) pyrophosphoryl-undecaprenol N-acetylglucosamine transferase: murG.
UDP-N-acetyl-3-(1-carboxyvinyl)-D-glucosamine => UDP-N-acetylmuramate. UDP-N-acetylmuramate + NADP+ <=> UDP-N-acetyl-3-(1-carboxyvinyl)-D-glucosamine + NADPH + H+ (R03192, EC 1.3.1.98). Catalysed by UDP-N-acetylmuramate dehydrogenase: murB.
di-trans,poly-cis-Undecaprenyl diphosphate => di-trans,poly-cis-Undecaprenyl phosphate. di-trans,poly-cis-Undecaprenyl diphosphate + H2O <=> di-trans,poly-cis-Undecaprenyl phosphate + Orthophosphate (R05627, EC 3.6.1.27). Catalysed by undecaprenyl-diphosphatase: R3L15_03620.

Other genes on the map
R3L15_13010: transglycosylase domain-containing protein [K05366; EC 2.4.99.28, 3.4.16.4]
mrdA (R3L15_10625): penicillin-binding protein 2 [K05515; EC 3.4.16.4]
rodA (R3L15_10630): peptidoglycan glycosyltransferase [K05837; EC 2.4.99.28]
